Organism: Cladophialophora psammophila CBS 110553. Proteins placed by automatic annotation (unreviewed entries).

Sub-pathway: prephenate from chorismate
Step 1 of 1: chorismate mutase (EC 5.4.99.5). Genes: A1O5_08534 (W9WUL1)
  chorismate = prephenate [RHEA:13897]

Pathway: prephenate biosynthesis (metabolic intermediate biosynthesis) in Cladophialophora psammophila CBS 110553.
